Protein pupylation in Nocardia nova

Class: Protein modification. Proteins placed by automatic annotation (unreviewed entries).

Other members. Genes: pafA (C5F51_15890, A0A2S6AW91)
